L-valine biosynthesis in Paraburkholderia ribeironis

Class: Amino-acid biosynthesis. Proteins placed by automatic annotation (unreviewed entries).

Sub-pathway: L-valine from pyruvate
Step 1 of 4: acetolactate synthase (EC 2.2.1.6). Genes: ilvH (BN2475_270176, A0A1N7S0N5), ilvI (BN2475_270175, A0A1N7S0S0), ilvB (BN2475_420102, A0A1N7S7W0)
  2 pyruvate + H(+) = (2S)-2-acetolactate + CO2 [RHEA:25249]
Step 2 of 4: ketol-acid reductoisomerase (NADP(+)) (EC 1.1.1.86); ketol-acid reductoisomerase [NAD(P)(+)] (EC 1.1.1.383). Genes: ilvC (BN2475_270177, A0A1N7S0L4)
  (2R)-2,3-dihydroxy-3-methylbutanoate + NADP(+) = (2S)-2-acetolactate + NADPH + H(+) [RHEA:22068]
  (2R,3R)-2,3-dihydroxy-3-methylpentanoate + NADP(+) = (S)-2-ethyl-2-hydroxy-3-oxobutanoate + NADPH + H(+) [RHEA:13493]
Step 3 of 4: dihydroxy-acid dehydratase (EC 4.2.1.9). Genes: ilvD (BN2475_1150009, A0A1N7SND2)
  (2R)-2,3-dihydroxy-3-methylbutanoate = 3-methyl-2-oxobutanoate + H2O [RHEA:24809]
  (2R,3R)-2,3-dihydroxy-3-methylpentanoate = (S)-3-methyl-2-oxopentanoate + H2O [RHEA:27694]
Step 3 of 4: dihydroxy-acid dehydratase (EC 4.2.1.9). Genes: ilvD (BN2475_100144, A0A1N7RR32)
  (2R,3R)-2,3-dihydroxy-3-methylpentanoate = (S)-3-methyl-2-oxopentanoate + H2O [RHEA:27694]
  (2R)-2,3-dihydroxy-3-methylbutanoate = 3-methyl-2-oxobutanoate + H2O [RHEA:24809]
Step 4 of 4: branched-chain-amino-acid transaminase (EC 2.6.1.42). Genes: ilvE (BN2475_470015, A0A1N7SA03)
  L-isoleucine + 2-oxoglutarate = (S)-3-methyl-2-oxopentanoate + L-glutamate [RHEA:24801]
  L-leucine + 2-oxoglutarate = 4-methyl-2-oxopentanoate + L-glutamate [RHEA:18321]
  L-valine + 2-oxoglutarate = 3-methyl-2-oxobutanoate + L-glutamate [RHEA:24813]
